One subsystem of Path2Models BMID000000141818, a genome-scale metabolic model of Acinetobacter sp. (strain JCM 1667 / KCTC 23045 / DR1): 5 reactions and 12 genes.
The model assigns no subsystems; reactions are grouped by the KEGG pathway of their KEGG reaction, so a group may be only a fragment of its pathway. Arrows are two-way because the pipeline did not curate directions.

reaction | equation | compartment | EC | gene rule | PMID
(R)-3-Hydroxybutanoate:NAD+ oxidoreductase | (R)-3-hydroxybutanoate + NAD(+) ⇌ H(+) + NADH(2-) + acetoacetate | intracellular | 1.1.1.30 | AOLE_RS10080 | -
(S)-3-hydroxy-3-methylglutaryl-CoA acetoacetate-lyase (acetyl-CoA-forming) | acetoacetate + acetyl-CoA(4-) ⇌ (3S)-3-hydroxy-3-methylglutaryl-CoA(5-) | intracellular | 4.1.3.4 | AOLE_RS09470 or AOLE_RS11895 or AOLE_RS12745 | -
Acetoacetate carboxy-lyase (acetone-forming) | H(+) + acetoacetate ⇌ CO(2) + acetone | intracellular | 4.1.1.4 | AOLE_RS08965 | -
succinyl-CoA:acetoacetate CoA-transferase | acetoacetate + succinyl-CoA(5-) ⇌ acetoacetyl-CoA(4-) + succinate(2-) | intracellular | 2.8.3.5 | AOLE_RS10145 or AOLE_RS10150 | -
Acetyl-CoA:acetyl-CoA C-acetyltransferase | CoA + acetoacetyl-CoA(4-) ⇌ 2 acetyl-CoA(4-) | intracellular | 2.3.1.16, 2.3.1.9 | AOLE_RS03065 or AOLE_RS03105 or AOLE_RS07055 or AOLE_RS10160 or AOLE_RS11970 | -

Genes: AOLE_RS03065, AOLE_RS03105, AOLE_RS07055, AOLE_RS10160, AOLE_RS11970, AOLE_RS09470, AOLE_RS11895, AOLE_RS12745, AOLE_RS08965, AOLE_RS10080, AOLE_RS10145, AOLE_RS10150

Subsystem: Synthesis and degradation of ketone bodies